Organism: Rhinopithecus bieti. Proteins placed by automatic annotation (unreviewed entries).

Other members. Genes: ENSRBIG00000031391.1 (A0A2K6KTK4), ENSRBIG00000037198.1 (A0A2K6LT13), ENSRBIG00000038528.1 (A0A2K6M0L4), ENSRBIG00000039109.1 (A0A2K6M401), PHKB (A0A2K6MJS3)

Pathway: glycogen metabolism (glycan biosynthesis) in Rhinopithecus bieti.
